Organism: Punica granatum
Source: MapMan bin assignment (PLAZA 5.0)

Genes assigned to this bin (10):
PGR102G2061 PGR083G0101 PGR083G0379 PGR042G3709 PGR083G2082 PGR031G3107 PGR083G2195 PGR083G2336 PGR042G1935 PGR042G1578

MapMan bin: Protein modification > phosphorylation > TKL protein kinase superfamily > LRR-VIII protein kinase families > protein kinase (LRR-VIII-2)
Identifier: 18.4.1.8.2
Parent bin: Protein modification > phosphorylation > TKL protein kinase superfamily > LRR-VIII protein kinase families
